Organism: Streptococcus australis ATCC 700641. Proteins placed by automatic annotation (unreviewed entries).

Member: ethanolamine ammonia-lyase (EC 4.3.1.7). Genes: eutB (HMPREF9421_1282, E7SAR5), eutC (HMPREF9421_1283, E7SAR6)
  ethanolamine = acetaldehyde + NH4(+) [RHEA:15313]

Pathway: ethanolamine degradation (amine and polyamine degradation) in Streptococcus australis ATCC 700641.
